D-alanine biosynthesis in Knoellia koreensis

Class: Amino-acid biosynthesis. Proteins placed by automatic annotation (unreviewed entries).

Sub-pathway: D-alanine from L-alanine
Step 1 of 1: alanine racemase (EC 5.1.1.1). Genes: HJG52_11450 (A0A849HHD5)
  L-alanine = D-alanine [RHEA:20249]
